Isopentenyl diphosphate biosynthesis via mevalonate pathway in Haloferax profundi

Class: Isoprenoid biosynthesis. Proteins placed by automatic annotation (unreviewed entries).

Sub-pathway: isopentenyl diphosphate from (R)-mevalonate
Step 1 of 3: mevalonate kinase (EC 2.7.1.36). Genes: mvk (AUR66_14000, A0A0W1SN54)
  (R)-mevalonate + ATP = (R)-5-phosphomevalonate + ADP + H(+) [RHEA:17065]
